Toxoplasmosis - Trachypithecus francoisi (Francois's langur)
KEGG pathway tfn05145
Organism: Trachypithecus francoisi (Francois's langur) (Eukaryotes > Animals > Mammals > Primates)
The steps and any description are KEGG's general ones. This genome's genes are matched to them by orthology.
Class: Human Diseases > Infectious disease: parasitic

Interactions and regulation (reference wiring, genes placed by orthology):
* IFNG binds IFNGR1/IFNGR2.
* IFNGR1/IFNGR2 binds JAK1/JAK2.
* JAK1/JAK2 activates STAT1 by phosphorylation.
* STAT1 activates CIITA.
* STAT1 induces expression of IRGM and NOS2.
* CIITA induces expression of 117086946 [MHC2] group (117086946 [MHC2], 117086957 [MHC2], 117087000 [MHC2], 117087003 [MHC2], 117087004 [MHC2], 117087005 [MHC2], 117087006 [MHC2], 117087014 [MHC2], 117087019 [MHC2], 117087020 [MHC2], 117087023 [MHC2], 117087025 [MHC2], 117087026 [MHC2], 117089150 [MHC2]).
* LY96 binds TLR4.
* TLR4 activates MYD88.
* MYD88 activates IRAK1/IRAK4.
* IRAK1/IRAK4 activates TRAF6.
* TRAF6 activates the complex of TAB1/TAB2 + MAP3K7.
* SOCS1 inhibits JAK1/JAK2 by binding.
* LAMC1 group (LAMC1, LAMB1, LAMA1, LAMA2, LAMA5, LAMA4, LAMB2, LAMB3, LAMB4, LAMC2, LAMC3, 117064051 [LAMA3_5]) binds ITGA6/ITGB1.
* HSPA6 group (HSPA6, HSPA8, HSPA1A, HSPA1L, 117086685 [HSPA1_6_8]) binds 117086043 [TLR2].
* 117086043 [TLR2] activates MYD88.
* MAP3K7 activates MAP2K3/MAP2K6 and CHUK/IKBKB/IKBKG by phosphorylation.
* MAP3K7 indirectly activates MAPK9/MAPK8/MAPK10 and MAPK3/MAPK1 by phosphorylation.
* MAP2K3/MAP2K6 activates MAPK13 group (MAPK13, MAPK14, MAPK12, MAPK11) by phosphorylation.
* CHUK/IKBKB/IKBKG phosphorylates NFKBIA/NFKBIB.
* NFKBIA/NFKBIB dissociates from NFKB1/RELA.
* NFKB1/RELA induces expression of NOS2, IL12A/IL12B, TNF, BCL2/BCL2L1 and BIRC3 group (BIRC3, BIRC2, XIAP, BIRC7).
* BIRC3 group inhibits CASP9 and CASP3/117075139 [CASP3]/117083313 [CASP3].
* CASP9 activates CASP3/117075139 [CASP3]/117083313 [CASP3].
* TNF binds TNFRSF1A.
* TNFRSF1A indirectly activates CASP8.
* CASP8 activates CASP3/117075139 [CASP3]/117083313 [CASP3].
* CD40LG binds CD40.
* CD40 indirectly induces expression of IL12A/IL12B.
* GNAI1 group (GNAI1, GNAI3, GNAI2, GNAO1) indirectly activates PIK3CG/PIK3R5/PIK3R6.
* PIK3CG/PIK3R5/PIK3R6 activates 117083793 [PDPK1] via Phosphatidylinositol-3,4,5-trisphosphate.
* 117083793 [PDPK1] activates AKT1/AKT3/AKT2 by phosphorylation.
* AKT1/AKT3/AKT2 inhibits BAD by phosphorylation.
* 117072525 [CYC] group (117072525 [CYC], 117072825 [CYC], 117078921 [CYC], 117078953 [CYC], 117079868 [CYC], 117080718 [CYC], 117081557 [CYC], 117083033 [CYC], 117093380 [CYC], 117096842 [CYC], 117097957 [CYC], 117098492 [CYC]) activates CASP9.
* PPIF activates CCR5.
* CCR5 activates GNAI1 group.
* GNAI1 group indirectly induces expression of IL12A/IL12B.
* ALOX5 is linked to Lipoxin A4 (relation type not given).
* IL10 binds IL10RA/IL10RB.
* IL10RA/IL10RB binds JAK1/TYK2.
* JAK1/TYK2 activates STAT3 by phosphorylation.
* STAT3 indirectly represses expression of IL12A/IL12B.

Genes:
* ALOX5 (117082071): arachidonate 5-lipoxygenase isoform X1 [K00461; EC 1.13.11.34]
* BAD (117080612): bcl2-associated agonist of cell death [K02158]
* BCL2 (117099723): apoptosis regulator Bcl-2 isoform X1 [K02161]
* 117075139: caspase-3-like isoform X1 [K02187; EC 3.4.22.56]
* 117083313: caspase-3-like isoform X1 [K02187; EC 3.4.22.56]
* CASP3 (117086196): caspase-3 isoform X1 [K02187; EC 3.4.22.56]
* NFKB1 (117085710): nuclear factor NF-kappa-B p105 subunit isoform X1 [K02580]
* NFKBIB (117092495): NF-kappa-B inhibitor beta isoform X1 [K02581]
* TNF (117086926): tumor necrosis factor isoform X1 [K03156]
* TNFRSF1A (117090649): tumor necrosis factor receptor superfamily member 1A [K03158]
* CD40 (117068863): tumor necrosis factor receptor superfamily member 5 isoform X1 [K03160]
* CD40LG (117078169): CD40 ligand [K03161]
* TRAF6 (117080232): TNF receptor-associated factor 6 [K03175; EC 2.3.2.27]
* HSPA6 (117074574): LOW QUALITY PROTEIN: heat shock 70 kDa protein 6 [K03283]
* HSPA8 (117081565): heat shock cognate 71 kDa protein [K03283]
* 117086685: heat shock cognate 71 kDa protein-like [K03283]
* HSPA1A (117086963): LOW QUALITY PROTEIN: heat shock 70 kDa protein 1A [K03283]
* HSPA1L (117086964): heat shock 70 kDa protein 1-like [K03283]
* CCR5 (117080157): C-C chemokine receptor type 5 [K04180]
* MAPK3 (117087606): mitogen-activated protein kinase 3 isoform X1 [K04371; EC 2.7.11.24]
* MAPK1 (117096627): mitogen-activated protein kinase 1 [K04371; EC 2.7.11.24]
* CASP8 (117094661): caspase-8 isoform X1 [K04398; EC 3.4.22.61]
* CASP9 (117093253): caspase-9 isoform X1 [K04399; EC 3.4.22.62]
* TAB1 (117096466): TGF-beta-activated kinase 1 and MAP3K7-binding protein 1 isoform X1 [K04403]
* TAB2 (117097302): TGF-beta-activated kinase 1 and MAP3K7-binding protein 2 isoform X1 [K04404]
* MAP3K7 (117097099): mitogen-activated protein kinase kinase kinase 7 isoform X1 [K04427; EC 2.7.11.25]
* MAP2K3 (117089741): dual specificity mitogen-activated protein kinase kinase 3 isoform X1 [K04432; EC 2.7.12.2]
* MAP2K6 (117066601): dual specificity mitogen-activated protein kinase kinase 6 isoform X1 [K04433; EC 2.7.12.2]
* MAPK9 (117065429): mitogen-activated protein kinase 9 isoform X1 [K04440; EC 2.7.11.24]
* MAPK8 (117082864): mitogen-activated protein kinase 8 isoform X1 [K04440; EC 2.7.11.24]
* MAPK10 (117085362): mitogen-activated protein kinase 10 isoform X1 [K04440; EC 2.7.11.24]
* MAPK13 (117087120): mitogen-activated protein kinase 13 isoform X1 [K04441; EC 2.7.11.24]
* MAPK14 (117087121): mitogen-activated protein kinase 14 isoform X1 [K04441; EC 2.7.11.24]
* MAPK12 (117096273): mitogen-activated protein kinase 12 isoform X1 [K04441; EC 2.7.11.24]
* MAPK11 (117096276): mitogen-activated protein kinase 11 [K04441; EC 2.7.11.24]
* JAK2 (117098543): tyrosine-protein kinase JAK2 isoform X1 [K04447; EC 2.7.10.2]
* AKT1 (117071286): RAC-alpha serine/threonine-protein kinase [K04456; EC 2.7.11.1]
* AKT3 (117076331): RAC-gamma serine/threonine-protein kinase isoform X1 [K04456; EC 2.7.11.1]
* AKT2 (117091956): RAC-beta serine/threonine-protein kinase isoform X1 [K04456; EC 2.7.11.1]
* CHUK (117068535): inhibitor of nuclear factor kappa-B kinase subunit alpha isoform X1 [K04467; EC 2.7.11.10]
* GNAO1 (117087809): guanine nucleotide-binding protein G(o) subunit alpha isoform X1 [K04534]
* BCL2L1 (117068616): bcl-2-like protein 1 isoform X1 [K04570]
* GNAI1 (117072581): guanine nucleotide-binding protein G(i) subunit alpha-1 [K04630]
* GNAI3 (117075132): guanine nucleotide-binding protein G(i) subunit alpha [K04630]
* GNAI2 (117081788): guanine nucleotide-binding protein G(i) subunit alpha-2 [K04630]
* IFNG (117089783): interferon gamma [K04687]
* STAT3 (117066962): signal transducer and activator of transcription 3 isoform X1 [K04692]
* SOCS1 (117097650): suppressor of cytokine signaling 1 [K04694]
* XIAP (117077500): LOW QUALITY PROTEIN: E3 ubiquitin-protein ligase XIAP [K04725; EC 2.3.2.27]
* MYD88 (117083885): myeloid differentiation primary response protein MyD88 isoform X1 [K04729]
* IRAK1 (117063914): LOW QUALITY PROTEIN: interleukin-1 receptor-associated kinase 1 [K04730; EC 2.7.11.1]
* IRAK4 (117090258): interleukin-1 receptor-associated kinase 4 isoform X1 [K04733; EC 2.7.11.1]
* NFKBIA (117069810): NF-kappa-B inhibitor alpha [K04734]
* RELA (117081405): transcription factor p65 [K04735]
* IFNGR1 (117097473): interferon gamma receptor 1 isoform X1 [K05132]
* IFNGR2 (117095714): interferon gamma receptor 2 isoform X1 [K05133]
* IL10RA (117081397): interleukin-10 receptor subunit alpha [K05134]
* IL10RB (117095710): interleukin-10 receptor subunit beta isoform X1 [K05135]
* LY96 (117078874): lymphocyte antigen 96 isoform X1 [K05400]
* IL12A (117079203): interleukin-12 subunit alpha [K05406]
* IL12B (117065537): interleukin-12 subunit beta [K05425]
* IL10 (117076749): interleukin-10 [K05443]
* LAMC1 (117076850): laminin subunit gamma-1 [K05635]
* LAMB1 (117073371): laminin subunit beta-1 isoform X1 [K05636]
* LAMA1 (117064126): laminin subunit alpha-1 isoform X1 [K05637]
* LAMA2 (117097545): laminin subunit alpha-2 isoform X1 [K05637]
* ITGB1 (117082160): integrin beta-1 isoform X1 [K05719]
* 117064051: laminin, alpha 3/5 [K06240]
* LAMA5 (117069038): laminin subunit alpha-5 isoform X1 [K06240]
* LAMA4 (117096947): laminin subunit alpha-4 isoform X1 [K06241]
* LAMB2 (117081297): laminin subunit beta-2 [K06243]
* LAMB3 (117075364): laminin subunit beta-3 [K06244]
* LAMB4 (117072853): laminin subunit beta-4 isoform X1 [K06245]
* LAMC2 (117074462): laminin subunit gamma-2 [K06246]
* LAMC3 (117073359): laminin subunit gamma-3 [K06247]
* 117083793: LOW QUALITY PROTEIN: 3-phosphoinositide-dependent protein kinase 1-like [K06276; EC 2.7.11.1]
* ITGA6 (117094852): integrin alpha-6 isoform X1 [K06485]
* 117086946: HLA class II histocompatibility antigen, DR beta 5 chain-like isoform X1 [K06752]
* 117086957: HLA class II histocompatibility antigen, DRB1 beta chain-like isoform X1 [K06752]
* 117087000: mamu class II histocompatibility antigen, DR alpha chain [K06752]
* 117087003: HLA class II histocompatibility antigen, DR beta 5 chain-like isoform X1 [K06752]
* 117087004: DLA class II histocompatibility antigen, DR-1 beta chain-like isoform X1 [K06752]
* 117087005: HLA class II histocompatibility antigen, DQ alpha 2 chain [K06752]
* 117087006: LOW QUALITY PROTEIN: HLA class II histocompatibility antigen, DQ beta 1 chain [K06752]
* 117087014: HLA class II histocompatibility antigen, DO beta chain [K06752]
* 117087019: HLA class II histocompatibility antigen, DM beta chain [K06752]
* 117087020: HLA class II histocompatibility antigen, DM alpha chain isoform X1 [K06752]
* 117087023: HLA class II histocompatibility antigen, DO alpha chain isoform X1 [K06752]
* 117087025: HLA class II histocompatibility antigen, DP alpha 1 chain [K06752]
* 117087026: HLA class II histocompatibility antigen, DP beta 1 chain [K06752]
* 117089150: HLA class II histocompatibility antigen, DR beta 5 chain isoform X1 [K06752]
* IKBKB (117095630): inhibitor of nuclear factor kappa-B kinase subunit beta isoform X1 [K07209; EC 2.7.11.10]
* IKBKG (117078341): LOW QUALITY PROTEIN: NF-kappa-B essential modulator [K07210]
* CIITA (117097653): MHC class II transactivator isoform X1 [K08060; EC 2.7.11.1]
* 117072525: cytochrome c [K08738]
* 117072825: cytochrome c [K08738]
* 117078921: cytochrome c [K08738]
* 117078953: cytochrome c [K08738]
* 117079868: cytochrome c [K08738]
* 117080718: cytochrome c [K08738]
* 117081557: cytochrome c [K08738]
* 117083033: cytochrome c [K08738]
* 117093380: cytochrome c [K08738]
* 117096842: cytochrome c [K08738]
* 117097957: cytochrome c [K08738]
* 117098492: cytochrome c [K08738]
* PPIF (117082093): peptidyl-prolyl cis-trans isomerase F, mitochondrial isoform X1 [K09565; EC 5.2.1.8]
* 117086043: toll-like receptor 2 [K10159]
* TLR4 (117098762): toll-like receptor 4 isoform X1 [K10160]
* JAK1 (117092033): tyrosine-protein kinase JAK1 isoform X1 [K11217; EC 2.7.10.2]
* TYK2 (117076194): non-receptor tyrosine-protein kinase TYK2 isoform X1 [K11219; EC 2.7.10.2]
* STAT1 (117094713): signal transducer and activator of transcription 1-alpha/beta [K11220]
* LDLR (117076836): low-density lipoprotein receptor [K12473]
* NOS2 (117067605): nitric oxide synthase, inducible [K13241; EC 1.14.13.39]
* TGFB1 (117075968): transforming growth factor beta-1 proprotein isoform X1 [K13375]
* TGFB2 (117074794): transforming growth factor beta-2 proprotein isoform X1 [K13376]
* TGFB3 (117069299): transforming growth factor beta-3 proprotein [K13377]
* IRGM (117066106): immunity-related GTPase family M protein [K14139; EC 3.6.5.-]
* BIRC3 (117080066): baculoviral IAP repeat-containing protein 3 isoform X1 [K16060]
* BIRC2 (117080067): baculoviral IAP repeat-containing protein 2 isoform X1 [K16060]
* BIRC7 (117069100): baculoviral IAP repeat-containing protein 7 isoform X1 [K16061]
* PIK3CG (117073770): phosphatidylinositol 4,5-bisphosphate 3-kinase catalytic subunit gamma isoform [K21289; EC 2.7.1.153]
* PIK3R5 (117067709): phosphoinositide 3-kinase regulatory subunit 5 isoform X1 [K21290]
* PIK3R6 (117067711): phosphoinositide 3-kinase regulatory subunit 6 isoform X1 [K21290]
